One subsystem of 9691 (GEMsforTrophicLevels), a genome-scale metabolic model of Panthera pardus: 9 reactions and 13 genes.

reaction | equation | compartment | EC | gene rule | PMID
HMR_0801 | LacCer pool + UDP-galactose -> globotriaosylceramide + H+ + UDP | cytosol | 2.4.1.228 | A4GALT | -
Alpha-Galactosidase | globotriaosylceramide + H2O -> galactose + LacCer pool | cytosol | 3.2.1.22 | GLA | -
Beta-N-Acetylhexosaminidase | globoside + H2O -> globotriaosylceramide + N-acetylgalactosamine | cytosol | 3.2.1.52 | HEXD or HEXB or HEXA | -
HMR 0809 | globoside + UDP-galactose -> galactosylgloboside + H+ + UDP | cytosol | 2.4.1.- | B3GALT5 | -
Beta-Galactoside Alpha-2, 3-Sialyltransferase | CMP-N-acetylneuraminate + galactosylgloboside -> CMP + monosialylgalactosylgloboside | cytosol | 2.4.99.4 | ST3GAL1 or ST3GAL2 or ST3GAL4 | -
Alpha-N-Acetylneuraminate Alpha-2, 8-Sialyltransferase | monosialylgalactosylgloboside + UDP-N-acetyl-D-galactosamine -> H+ + UDP + V3(NeuAc)2-Gb5Cer | cytosol | 2.4.99.8 | ST8SIA1 | -
HMR_0813 | galactosylgloboside + GDP-L-fucose -> GDP + globo-H + H+ | cytosol | 2.4.1.69 | FUT1 | -
Globoside Alpha-N-Acetylgalactosaminyltransferase | globoside + UDP-N-acetyl-D-galactosamine -> H+ + IV3GalNAca-Gb4Cer + UDP | cytosol | 2.4.1.88 | GBGT1 | -
Alpha-N-Acetylgalactosaminidase | H2O + IV3GalNAca-Gb4Cer -> globoside + N-acetylgalactosamine | cytosol | 3.2.1.49 | NAGA | -

Subsystem: Glycosphingolipid biosynthesis-globo series